A KEGG organism pathway
Organism: Paenibacillus protaetiae (Prokaryotes > Bacteria > Bacilli > Paenibacillus)
Derived from the reference map by orthology, which does not show that the pathway is active here.

Genes:
- ET464_04760: beta-N-acetylhexosaminidase [K12373; EC 3.2.1.52]
- ET464_12140: alpha-mannosidase [K01191; EC 3.2.1.24]
- ET464_18815: alpha-mannosidase [K01191; EC 3.2.1.24]
- ET464_01540: alpha-mannosidase [K01191; EC 3.2.1.24]
- ET464_18205: glycoside hydrolase family 95 protein [K15923; EC 3.2.1.51]
- ET464_11745: glycosyl hydrolase [K01201; EC 3.2.1.45]

The pathway described above: Other glycan degradation - Paenibacillus protaetiae
KEGG pathway pprt00511
Class: Metabolism > Glycan biosynthesis and metabolism
